Organism: Tessaracoccus antarcticus. Proteins placed by automatic annotation (unreviewed entries).

Sub-pathway: dimethylallyl diphosphate from (2E)-4-hydroxy-3-methylbutenyl diphosphate
Step 1 of 1: 4-hydroxy-3-methylbut-2-enyl diphosphate reductase (EC 1.17.7.4). Genes: ispH (EAX62_06565, A0A3M0GBL2)
  dimethylallyl diphosphate + 2 oxidized [2Fe-2S]-[ferredoxin] + H2O = (2E)-4-hydroxy-3-methylbut-2-enyl diphosphate + 2 reduced [2Fe-2S]-[ferredoxin] + 2 H(+) [RHEA:24825]
  isopentenyl diphosphate + 2 oxidized [2Fe-2S]-[ferredoxin] + H2O = (2E)-4-hydroxy-3-methylbut-2-enyl diphosphate + 2 reduced [2Fe-2S]-[ferredoxin] + 2 H(+) [RHEA:24488]

Sub-pathway: dimethylallyl diphosphate from isopentenyl diphosphate
Step 1 of 1: isopentenyl-diphosphate Delta-isomerase (EC 5.3.3.2). Genes: idi (EAX62_14775, A0A3M0GMB8)
  isopentenyl diphosphate = dimethylallyl diphosphate [RHEA:23284]

Pathway: dimethylallyl diphosphate biosynthesis (isoprenoid biosynthesis) in Tessaracoccus antarcticus.
